Organism: Podila verticillata NRRL 6337. Proteins placed by automatic annotation (unreviewed entries).

Sub-pathway: (S)-tetrahydrodipicolinate from L-aspartate
Step 2 of 4: aspartate-semialdehyde dehydrogenase (EC 1.2.1.11). Genes: MVEG_11201 (A0A086TMI9)
  L-aspartate 4-semialdehyde + phosphate + NADP(+) = 4-phospho-L-aspartate + NADPH + H(+) [RHEA:24284]

Pathway: L-lysine biosynthesis via DAP pathway (amino-acid biosynthesis) in Podila verticillata NRRL 6337.
